RNA degradation - Waddlia chondrophila
KEGG pathway wch03018
Organism: Waddlia chondrophila (Prokaryotes > Bacteria > Chlamydiota > Waddlia)
Genes are placed on KEGG's reference pathway by orthology. The organism may not use every step.
Class: Genetic Information Processing > Folding, sorting and degradation

[Genes]
eno (wcw_1862): Enolase [K01689; EC 4.2.1.11]
pnp (wcw_0687): polyribonucleotide nucleotidyltransferase [K00962; EC 2.7.7.8]
vacB (wcw_1047): ribonuclease R [K12573; EC 3.1.13.1]
wcw_1409: putative ATP-dependent RNA helicase DBP2 [K05592; EC 5.6.2.7]
rho (wcw_1647): Transcription termination factor rho [K03628]
wcw_1036: conserved hypothetical protein [K18682; EC 3.1.-.-]
dnaK (wcw_1638): Chaperone protein dnaK [K04043]
groEL1 (wcw_1343): Chaperonin GroEL [K04077; EC 5.6.1.7]
hspB (wcw_1396): 60 kDa chaperonin [K04077; EC 5.6.1.7]
groEL3 (wcw_1849): Chaperonin GroEL [K04077; EC 5.6.1.7]
pcnB1 (wcw_0413): Poly(A) polymerase [K00970; EC 2.7.7.19]
pcnB3 (wcw_1867): Poly(A) polymerase [K00970; EC 2.7.7.19]
